Organism: Geotalea uraniireducens Rf4. Proteins placed by automatic annotation (unreviewed entries).

Member: ribonucleoside-diphosphate reductase (EC 1.17.4.1). Genes: Gura_2259 (A5G3S4), Gura_0185 (A5GDE0)
  a 2'-deoxyribonucleoside 5'-diphosphate + [thioredoxin]-disulfide + H2O = a ribonucleoside 5'-diphosphate + [thioredoxin]-dithiol [RHEA:23252]

Pathway: DNA replication (genetic information processing) in Geotalea uraniireducens Rf4.
